Nucleotide metabolism

Organism: Saccharum spontaneum
Source: Plant Reactome R-SSP-5655149; GO: nucleotide metabolic process (GO:0009117)

Inferred computationally, by protein orthology, from the curated rice pathway; names of forms and residue numbers follow that pathway's proteins.

Parent pathway: Metabolism and regulation
Sub-pathways:
- PRPP biosynthesis I
- Ureide biosynthesis

Genes (sub-pathways included) (16): Sspon.01G0011480-2C, Sspon.01G0011490-1A, Sspon.01G0011490-3D, Sspon.01G0013030-1A, Sspon.01G0013030-3C, Sspon.01G0013030-4D, Sspon.01G0029440-2B, Sspon.01G0029440-4D, Sspon.03G0038630-1P, Sspon.03G0038630-2D, Sspon.03G0039740-1C, Sspon.03G0039740-2D, Sspon.04G0004930-3D, Sspon.06G0025100-2C, Sspon.08G0005710-2B, Sspon.08G0005710-3C